# Cell division > DNA replication

Organism: Beta vulgaris subsp. vulgaris
Source: MapMan bin assignment (MapMan store resource 534)

Cell division > DNA replication > preinitiation (26):
- bv1_004470_uddn
- bv2_029200_qosc
- bv2_030060_fhkw
- bv2_031470_kwsc
- bv2_046450_hpqg
- bv3_066990_jrqm
- bv4_072530_migu
- bv4_085280_doyk
- bv4_089570_dyho
- bv5_120950_ckay
- bv5_121750_juqn
- bv6_127870_crju
- bv6_133090_trtp
- bv6_143040_jady
- bv6_154090_akrq
- bv7_162700_jaou
- bv7_172450_whas
- bv7_178160_maqt
- bv8_188560_unzu
- bv8_192560_chpa
- bv9_216860_tmjz
- bv_002750_jnue
- bv_003110_wnzs
- bv_015140_pxco
- bv_017960_cdux
- bv_033410_upeq

Cell division > DNA replication > initiation (9):
- bv2_024770_rikn
- bv2_027220_xpde
- bv3_054390_koft
- bv4_081170_ionk
- bv5_121570_njdo
- bv7_179760_tmaj
- bv9_214110_qsgt
- bv9_215510_gqjt
- bv_007520_szfd

Cell division > DNA replication > elongation (24):
bv4_074240_znsr bv5_107480_tgxq bv8_198540_yocn bv7_176050_wshp bv4_085330_tpym bv2_034790_kksz bv5_116550_ehtu bv4_078990_rjdw bv2_040150_zfnx bv6_139950_kpzz bv5_100920_pzau bv5_123610_jppx bv1_007540_sqeh bv5_126970_ryox bv7_176430_keje bv3_049970_daun bv3_060210_uchu bv2_024430_fkgw bv6_150500_jfqg bv5_098940_cjzq bv6_151510_nyfe bv_008590_puhr bv_010810_cqdx bv7_172880_jzon

Cell division > DNA replication > maturation (7):
- bv2_041560_pgoi
- bv6_132480_qdnd
- bv9_205840_xrft
- bv_004710_rxos
- bv_004770_dodw
- bv_012480_pxer
- bv_024040_cayc

Cell division > DNA replication > telomere replication (16):
bv1_010160_ydsd bv1_013480_gkri bv1_022000_pmfj bv2_024960_gfof bv3_061270_euhf bv4_074840_wwrw bv4_085640_wnwd bv5_119670_dfsf bv7_162030_omgs bv7_170100_tnms bv7_172850_napa bv7_173700_gthp bv9_206940_fsam bv9_218640_zzkt bv_015210_ydnm bv_027850_uxfz

Cell division > DNA replication > organelle machinery (24):
- bv4_076290_hmfk
- bv2_035360_xonn
- bv_003600_wirm
- bv5_120290_guss
- bv8_201200_fgfn
- bv8_199130_zgfs
- bv9_219000_cjze
- bv1_013500_fscp
- bv6_149580_tsoi
- bv1_009860_nnzz
- bv1_009820_iirh
- bv3_063000_uduc
- bv9_212000_hoaf
- bv1_000850_yodk
- bv3_062870_cwiw
- bv6_144590_orph
- bv4_090990_rsjk
- bv6_154520_fqdr
- bv3_058290_paan
- bv5_125990_mjrw
- bv3_062120_rmwz
- bv4_073950_cngd
- bv4_096030_jjfa
- bv8_198110_gyst

Identifier: 13.1
Parent bin: Cell division
Child terms with annotated genes: Cell division > DNA replication > preinitiation (26); Cell division > DNA replication > initiation (9); Cell division > DNA replication > elongation (24); Cell division > DNA replication > maturation (7); Cell division > DNA replication > telomere replication (16); Cell division > DNA replication > organelle machinery (24)
